A KEGG organism pathway
Organism: Marinobacter adhaerens (Prokaryotes > Bacteria > other Gammaproteobacteria > Marinobacter)
Genes are placed on KEGG's reference pathway by orthology. The organism may not use every step.

[Interactions and regulation (reference wiring, genes placed by orthology)]
  beta-Lactam antibiotics inhibits HP15_473 [mrcA], HP15_605 [mrdA], HP15_558 [ftsI] and the complex of HP15_3693 [acrB]/HP15_3262 [acrB]/HP15_933 [acrB] + HP15_932 [acrA] group (HP15_932 [acrA], HP15_3694 [acrA], HP15_3261 [acrA], HP15_3877 [acrA]) + HP15_451 [tolC].
  beta-Lactam antibiotics indirectly activates HP15_2363 [ampG].

[Genes]
  HP15_2363: major facilitator superfamily MFS_1 [K08218]
  HP15_932: efflux transporter, RND family, MFP subunit [K03585]
  HP15_3694: efflux transporter, RND family, MFP subunit [K03585]
  HP15_3261: efflux transporter, RND family, MFP subunit [K03585]
  HP15_3877: secretion protein HlyD [K03585]
  HP15_3693: multidrug resistance protein [K18138]
  HP15_3262: multidrug resistance protein [K18138]
  HP15_933: transporter, hydrophobe/amphiphile efflux-1 (HAE1) family [K18138]
  HP15_451: type I secretion outer membrane protein, TolC family [K12340]
  HP15_473: penicillin-binding protein, 1A family [K05366; EC 2.4.99.28, 3.4.16.4]
  HP15_605: peptidoglycan glycosyltransferase [K05515; EC 3.4.16.4]
  HP15_558: penicillin-binding protein 3 [K03587; EC 3.4.16.4]

The pathway described above: beta-Lactam resistance - Marinobacter adhaerens
KEGG pathway mad01501
Class: Human Diseases > Drug resistance: antimicrobial

The beta-lactam antibiotics are the most widely used group of antibiotics, which exert their effect by interfering with the structural crosslinking of peptidoglycans in bacterial cell walls. Over the past decades, a rapid increase in the number of beta-lactam-resistant clinical isolates is observed. Bacterial resistance to beta-lactam antibiotics can be achieved by any of the following strategies: producing inactivating enzymes called beta-lactamases, altering the beta-lactam targets of penicillin-binding proteins (PBPs), reducing transport of beta-lactams into the periplasmic space via changes in porins, and using the mechanisms for exclusion of beta-lactams by way of efflux pumps. Resistance may result from intrinsic properties of organisms, through gene mutations, and through plasmid- and transposon-specified genes.
